CTP biosynthesis via de novo pathway in Qingshengfaniella alkalisoli

Class: Pyrimidine metabolism. Proteins placed by automatic annotation (unreviewed entries).

Sub-pathway: UDP from UMP (UMPK route)
Step 1 of 1: UMP kinase (EC 2.7.4.22). Genes: pyrH (FPZ52_06640, A0A5B8J497)
  UMP + ATP = UDP + ADP [RHEA:24400]

Sub-pathway: CTP from UDP
Step 2 of 2: CTP synthase (glutamine hydrolyzing) (EC 6.3.4.2). Genes: pyrG (FPZ52_08115, A0A5B8IXF2)
  UTP + L-glutamine + ATP + H2O = CTP + L-glutamate + ADP + phosphate + 2 H(+) [RHEA:26426]
  UTP + NH4(+) + ATP = CTP + ADP + phosphate + 2 H(+) [RHEA:16597]
  L-glutamine + H2O = L-glutamate + NH4(+) [RHEA:15889]
